One subsystem of EMBL GEMs Lutibacter agarilyticus DSM 29150, a genome-scale metabolic model of Lutibacter agarilyticus DSM 29150: 6 reactions and 7 genes.
The model file names no subsystems; reactions are grouped by the subsystem or pathway that their identifiers have in BiGG, VMH, KEGG or MetaCyc, so a group may be only a fragment of its pathway.

1. Alanine racemase, EC 5.1.1.1
   L-Alanine ⇌ D-Alanine  (cytosol)
   Genes: WP_089381704.1

2. L-alanine transaminase, EC 2.6.1.2
   2-Oxoglutarate + L-Alanine ⇌ L-Glutamate + Pyruvate  (cytosol)
   Genes: WP_089381927.1

3. Aspartate transaminase, EC 2.6.1.1
   2-Oxoglutarate + L-Aspartate ⇌ L-Glutamate + Oxaloacetate  (cytosol)
   Genes: WP_089381729.1 or WP_089381756.1 or WP_089381927.1 or WP_089382378.1

4. L-asparaginase, EC 3.5.1.38
   L-Asparagine + H2O → L-Aspartate + Ammonium  (periplasm)
   Genes: WP_089381588.1

5. L-asparaginase, EC 3.5.1.38
   L-Asparagine + H2O → L-Aspartate + Ammonium  (cytosol)
   Genes: WP_089381588.1

6. Asparagine synthase (glutamine-hydrolysing), EC 6.3.5.4
   L-Aspartate + ATP + L-Glutamine + H2O → AMP + L-Asparagine + L-Glutamate + H+ + Diphosphate  (cytosol)
   Genes: WP_089380875.1

Subsystem: Alanine and Aspartate Metabolism